One subsystem of EMBL GEMs Bradyrhizobium lablabi GAS522, a genome-scale metabolic model of Bradyrhizobium lablabi GAS522: 4 reactions and 8 genes.
The model file names no subsystems; reactions are grouped by the subsystem or pathway that their identifiers have in BiGG, VMH, KEGG or MetaCyc, so a group may be only a fragment of its pathway.

1. Fatty acid  CoA ligase  hexadecanoate, EC 6.2.1.3
   ATP + CoA + Hexadecanoate (n-C16:0) -> AMP + Palmitoyl-CoA (n-C16:0CoA) + Diphosphate  (cytosol)
   Genes: WP_074819759.1 or WP_074819983.1 or WP_074820734.1 or WP_074822179.1 or WP_074823083.1 or WP_074827311.1 or WP_074831930.1 or WP_083387581.1

2. Fatty acid  CoA ligase  hexadecenoate
   ATP + CoA + Hexadecenoate (n-C16:1) -> AMP + Hexadecenoyl-CoA (n-C16:1CoA) + Diphosphate  (cytosol)
   Genes: WP_074819759.1 or WP_074820734.1 or WP_074823083.1

3. Fatty acid  CoA ligase  octadecanoate, EC 6.2.1.3
   ATP + CoA + Octadecanoate (n-C18:0) -> AMP + Diphosphate + Stearoyl-CoA (n-C18:0CoA)  (cytosol)
   Genes: WP_074831930.1

4. Fatty acid  CoA ligase  octadecenoate
   ATP + CoA + Octadecenoate (n-C18:1) -> AMP + Octadecenoyl-CoA (n-C18:1CoA) + Diphosphate  (cytosol)
   Genes: WP_074819759.1 or WP_074820734.1 or WP_074823083.1

Genes: WP_074819759.1, WP_074819983.1, WP_074820734.1, WP_074822179.1, WP_074823083.1, WP_074827311.1, WP_074831930.1, WP_083387581.1

Subsystem: Fatty acid activation